Cellular respiration > oxidative phosphorylation > cytochrome c > CCM cytochrome c maturation system (system I) > CcmABC complex > component CcmC
Tripterygium wilfordii, MapMan bin assignment (PLAZA 5.0)

Identifier: 2.4.4.2.1.3
Parent bin: Cellular respiration > oxidative phosphorylation > cytochrome c > CCM cytochrome c maturation system (system I) > CcmABC complex

Genes assigned to this bin (1):
- TWI15G0311
